A KEGG organism pathway
Organism: Chryseobacterium suipulveris (Prokaryotes > Bacteria > Bacteroidota > Chryseobacterium)
Derived from the reference map by orthology, which does not show that the pathway is active here.
Only part of this genome's gene assignments is listed here.

Genes:
- MTP09_13040: undecaprenyl/decaprenyl-phosphate alpha-N-acetylglucosaminyl 1-phosphate transferase [K02851; EC 2.7.8.33, 2.7.8.35]

This pathway is O-Antigen repeat unit biosynthesis - Chryseobacterium suipulveris.
KEGG pathway csup00542
Class: Metabolism > Glycan biosynthesis and metabolism
